# Arginine biosynthesis - Francisella opportunistica
KEGG pathway foo00220
Organism: Francisella opportunistica (Prokaryotes > Bacteria > other Gammaproteobacteria > Francisella)
Genes are placed on KEGG's reference pathway by orthology. The organism may not use every step.
Class: Metabolism > Amino acid metabolism

Ornithine-ammonia cycle (module M00978, partly present):
Step 1: Ammonia => L-Glutamine. ATP + L-Glutamate + Ammonia <=> ADP + Orthophosphate + L-Glutamine (R00253, EC 6.3.1.2). Catalysed by glutamine synthetase: CGC45_00725.
Step 2: L-Glutamine => Carbamoyl phosphate. 2 ATP + L-Glutamine + HCO3- + H2O <=> 2 ADP + Orthophosphate + L-Glutamate + Carbamoyl phosphate (R00575, EC 6.3.5.5). Catalysed by carbamoyl-phosphate synthase large subunit: CGC45_00055; carbamoyl-phosphate synthase small subunit: CGC45_00060.
Step 3: Carbamoyl phosphate => L-Citrulline. Reaction R01398. No gene is listed for this step.
Step 4: L-Citrulline => N-(L-Arginino)succinate. Reaction R01954. No gene is listed for this step.
Step 5: N-(L-Arginino)succinate => L-Arginine. Reaction R01086. No gene is listed for this step.
Step 6: L-Arginine => CO2 + Ammonia. L-Arginine + 2 H2O <=> L-Ornithine + CO2 + 2 Ammonia (R13308, EC 3.5.3.27). Catalysed by arginine dihydrolase: CGC45_04430.

Further reactions:
  L-Glutamate <=> Ammonia. L-Glutamate + NADP+ + H2O <=> 2-Oxoglutarate + Ammonia + NADPH + H+ (R00248, EC 1.4.1.4). Catalysed by glutamate dehydrogenase (NADP+): CGC45_07595.
  L-Glutamine => Ammonia. L-Glutamine + H2O <=> L-Glutamate + Ammonia (R00256, EC 3.5.1.2, 6.3.5.5). Catalysed by glutaminase: glsA (CGC45_00720); carbamoyl-phosphate synthase large subunit: CGC45_00055; carbamoyl-phosphate synthase small subunit: CGC45_00060.
  2-Oxoglutarate => L-Glutamate. L-Aspartate + 2-Oxoglutarate <=> Oxaloacetate + L-Glutamate (R00355, EC 2.6.1.1). Catalysed by aspartate aminotransferase: CGC45_05495, CGC45_06965.
